Aminoacyl-tRNA synthetases in SAR86 cluster bacterium

Genome GCA_023703515.1 (Gammaproteobacteria); 21 of 26 orthologous groups present.

- AlaS, Alanyl-tRNA synthetase (COG0013; EC 6.1.1.7): M9B40_03845 (URQ62867.1, 848 aa)
  tRNA(Ala) + L-alanine + ATP = L-alanyl-tRNA(Ala) + AMP + diphosphate
- ArgS, Arginyl-tRNA synthetase (COG0018; EC 6.1.1.19): M9B40_05210 (URQ63123.1, 569 aa)
  tRNA(Arg) + L-arginine + ATP = L-arginyl-tRNA(Arg) + AMP + diphosphate
- AspS, Aspartyl-tRNA synthetase (COG0173; EC 6.1.1.12): M9B40_01725 (URQ63502.1, 586 aa)
  tRNA(Asp) + L-aspartate + ATP = L-aspartyl-tRNA(Asp) + AMP + diphosphate
- CysS, Cysteinyl-tRNA synthetase (COG0215; EC 6.1.1.16): M9B40_02780 (URQ63714.1, 426 aa)
  tRNA(Cys) + L-cysteine + ATP = L-cysteinyl-tRNA(Cys) + AMP + diphosphate
- GatA, Asp-tRNAAsn/Glu-tRNAGln amidotransferase A subunit or related amidase (COG0154; EC 6.3.5.7): M9B40_01465 (URQ63455.1, 475 aa), M9B40_03105 (URQ62732.1, 496 aa)
  L-glutamyl-tRNA(Gln) + L-glutamine + ATP + H2O = L-glutaminyl-tRNA(Gln) + L-glutamate + ADP + phosphate + H(+)
- GatB, Asp-tRNAAsn/Glu-tRNAGln amidotransferase B subunit (COG0064): M9B40_01460 (URQ63454.1, 478 aa)
- GatC, Asp-tRNAAsn/Glu-tRNAGln amidotransferase C subunit (COG0721): M9B40_01470 (URQ63456.1, 93 aa)
- GRS1, Glycyl-tRNA synthetase (COG0423; EC 6.1.1.14): M9B40_00030 (URQ63189.1, 445 aa)
  tRNA(Gly) + glycine + ATP = glycyl-tRNA(Gly) + AMP + diphosphate
- HisS, Histidyl-tRNA synthetase (COG0124; EC 6.1.1.21): M9B40_01825 (URQ63521.1, 408 aa)
  tRNA(His) + L-histidine + ATP = L-histidyl-tRNA(His) + AMP + diphosphate + H(+)
- IleS, Isoleucyl-tRNA synthetase (COG0060; EC 6.1.1.5): M9B40_01920 (URQ63540.1, 911 aa)
  tRNA(Ile) + L-isoleucine + ATP = L-isoleucyl-tRNA(Ile) + AMP + diphosphate
- LeuS, Leucyl-tRNA synthetase (COG0495; EC 6.1.1.4): M9B40_00565 (URQ63292.1, 793 aa)
  tRNA(Leu) + L-leucine + ATP = L-leucyl-tRNA(Leu) + AMP + diphosphate
- LysU, Lysyl-tRNA synthetase (class II) (COG1190; EC 6.1.1.6): M9B40_02005 (URQ63556.1, 488 aa)
  tRNA(Lys) + L-lysine + ATP = L-lysyl-tRNA(Lys) + AMP + diphosphate
- MetG, Methionyl-tRNA synthetase (COG0143; EC 6.1.1.10): M9B40_03040 (URQ62721.1, 535 aa)
  tRNA(Met) + L-methionine + ATP = L-methionyl-tRNA(Met) + AMP + diphosphate
- PheS, Phenylalanyl-tRNA synthetase alpha subunit (COG0016; EC 6.1.1.20): M9B40_04380 (URQ62963.1, 240 aa)
  tRNA(Phe) + L-phenylalanine + ATP = L-phenylalanyl-tRNA(Phe) + AMP + diphosphate + H(+)
- PheT, Phenylalanyl-tRNA synthetase beta subunit (COG0072; EC 6.1.1.20): M9B40_04375 (URQ62962.1, 645 aa)
  tRNA(Phe) + L-phenylalanine + ATP = L-phenylalanyl-tRNA(Phe) + AMP + diphosphate + H(+)
- ProS, Prolyl-tRNA synthetase (COG0442; EC 6.1.1.15): M9B40_01715 (URQ63500.1, 424 aa)
  tRNA(Pro) + L-proline + ATP = L-prolyl-tRNA(Pro) + AMP + diphosphate
- SerS, Seryl-tRNA synthetase (COG0172; EC 6.1.1.11): M9B40_02565 (URQ63664.1, 419 aa)
  (1) tRNA(Ser) + L-serine + ATP = L-seryl-tRNA(Ser) + AMP + diphosphate + H(+). (2) tRNA(Sec) + L-serine + ATP = L-seryl-tRNA(Sec) + AMP + diphosphate + H(+)
- TrpS, Tryptophanyl-tRNA synthetase (COG0180; EC 6.1.1.2): M9B40_02355 (URQ63624.1, 331 aa)
  tRNA(Trp) + L-tryptophan + ATP = L-tryptophyl-tRNA(Trp) + AMP + diphosphate + H(+)
- TyrS, Tyrosyl-tRNA synthetase (COG0162; EC 6.1.1.1): M9B40_04810 (URQ63045.1, 400 aa)
  tRNA(Tyr) + L-tyrosine + ATP = L-tyrosyl-tRNA(Tyr) + AMP + diphosphate + H(+)
- ThrS, Threonyl-tRNA synthetase (COG0441; EC 6.1.1.3): M9B40_02785 (URQ63704.1, 645 aa)
  tRNA(Thr) + L-threonine + ATP = L-threonyl-tRNA(Thr) + AMP + diphosphate + H(+)
- ValS, Valyl-tRNA synthetase (COG0525; EC 6.1.1.9): M9B40_01180 (URQ63403.1, 740 aa)
  tRNA(Val) + L-valine + ATP = L-valyl-tRNA(Val) + AMP + diphosphate
Not found in this genome: AsnS (COG0017), GlyS (COG0751), GlyQ (COG0752), LysS (COG1384), SepRS (COG2024)
